Organism: Salvia bowleyana
Source: MapMan bin assignment (PLAZA 5.0)

Genes assigned to this bin (1):
- SalBow5G5328

MapMan bin: Nucleotide metabolism > pyrimidines > de novo biosynthesis > dihydroorotate dehydrogenase
Identifier: 6.2.1.4
Parent bin: Nucleotide metabolism > pyrimidines > de novo biosynthesis
